Pathway: beta-Alanine metabolism - Gluconobacter thailandicus
KEGG pathway gti00410
Organism: Gluconobacter thailandicus (Prokaryotes > Bacteria > Alphaproteobacteria > Gluconobacter)
The steps and any description are KEGG's general ones. This genome's genes are matched to them by orthology.
Class: Metabolism > Metabolism of other amino acids

[Pyrimidine degradation, uracil => beta-alanine, thymine => 3-aminoisobutanoate (module M00046, complete in this genome)]
(1) Uracil <=> 5,6-Dihydrouracil. 5,6-Dihydrouracil + NAD+ <=> Uracil + NADH + H+ (R00977, EC 1.3.1.1). Catalysed by dihydropyrimidine dehydrogenase (NAD+) subunit PreT: FXF46_03300; dihydropyrimidine dehydrogenase (NAD+) subunit PreA: preA (FXF46_03295).
(2) 5,6-Dihydrouracil <=> 3-Ureidopropionate. 5,6-Dihydrouracil + H2O <=> 3-Ureidopropionate (R02269, EC 3.5.2.2). Catalysed by dihydropyrimidinase: hydA (FXF46_02730), hydA (FXF46_03275).
(3) 3-Ureidopropionate <=> beta-Alanine. 3-Ureidopropionate + H2O <=> beta-Alanine + CO2 + Ammonia (R00905, EC 3.5.1.6). Catalysed by beta-ureidopropionase / N-carbamoyl-L-amino-acid hydrolase: FXF46_03290.
(4) New starting compound: Thymine => (R)-5,6-Dihydrothymine. (R)-5,6-Dihydrothymine + NAD+ <=> Thymine + NADH + H+ (R11026, EC 1.3.1.1). Catalysed by dihydropyrimidine dehydrogenase (NAD+) subunit PreT: FXF46_03300; dihydropyrimidine dehydrogenase (NAD+) subunit PreA: preA.
(5) (R)-5,6-Dihydrothymine => (R)-3-Ureidoisobutyrate. (R)-5,6-Dihydrothymine + H2O <=> (R)-3-Ureidoisobutyrate (R03055, EC 3.5.2.2). Catalysed by dihydropyrimidinase: hydA.
(6) (R)-3-Ureidoisobutyrate => (R)-3-Amino-2-methylpropanoate. (R)-3-Ureidoisobutyrate + H2O <=> (R)-3-Amino-2-methylpropanoate + CO2 + Ammonia (R04666, EC 3.5.1.6). Catalysed by beta-ureidopropionase / N-carbamoyl-L-amino-acid hydrolase: FXF46_03290.

[Further reactions]
* 3-Oxopropanoate <=> beta-Alanine. L-Alanine + 3-Oxopropanoate <=> Pyruvate + beta-Alanine (R00907, EC 2.6.1.18). Catalysed by beta-alanine--pyruvate transaminase: FXF46_03270.
* 3-Aminopropanal => beta-Alanine. 3-Aminopropanal + NAD+ + H2O <=> beta-Alanine + NADH + H+ (R00904, EC 1.2.1.3). Catalysed by aldehyde dehydrogenase (NAD+): FXF46_02350.
* 4-Aminobutyraldehyde => 4-Aminobutanoate. 4-Aminobutyraldehyde + NAD+ + H2O <=> 4-Aminobutanoate + NADH + H+ (R02549, EC 1.2.1.3). Catalysed by aldehyde dehydrogenase (NAD+): FXF46_02350.

[Modules complete in this genome]
* Pyrimidine degradation, uracil => beta-alanine, thymine => 3-aminoisobutanoate (M00046)
